Ribosome 50S subunit in Brevibacterium aurantiacum SMQ-1335

Genome GCF_001729525.1 (Actinomycetota); 33 of 33 orthologous groups present.

- RplA, Ribosomal protein L1 (COG0081): BLSMQ_RS05950 (WP_069599771.1, 232 aa)
- RplB, Ribosomal protein L2 (COG0090): BLSMQ_RS06100 (WP_009883566.1, 278 aa)
- RplC, Ribosomal protein L3 (COG0087): BLSMQ_RS06085 (WP_069599775.1, 224 aa)
- RplD, Ribosomal protein L4 (COG0088): BLSMQ_RS06090 (WP_009883568.1, 217 aa)
- RplE, Ribosomal protein L5 (COG0094): BLSMQ_RS06145 (WP_009883557.1, 189 aa)
- RplF, Ribosomal protein L6P/L9E (COG0097): BLSMQ_RS06155 (WP_009883555.1, 178 aa)
- RplI, Ribosomal protein L9 (COG0359): BLSMQ_RS19095 (WP_009882769.1, 152 aa)
- RplJ, Ribosomal protein L10 (COG0244): BLSMQ_RS05970 (WP_009883591.1, 177 aa)
- RplK, Ribosomal protein L11 (COG0080): BLSMQ_RS05945 (WP_069599770.1, 145 aa)
- RplL, Ribosomal protein L7/L12 (COG0222): BLSMQ_RS05975 (WP_009883590.1, 126 aa)
- RplM, Ribosomal protein L13 (COG0102): BLSMQ_RS14915 (WP_009883872.1, 147 aa)
- RplN, Ribosomal protein L14 (COG0093): BLSMQ_RS06135 (WP_009883559.1, 122 aa)
- RplO, Ribosomal protein L15 (COG0200): BLSMQ_RS06175 (WP_009884969.1, 150 aa)
- RplP, Ribosomal protein L16/L10AE (COG0197): BLSMQ_RS06120 (WP_009883562.1, 138 aa)
- RplQ, Ribosomal protein L17 (COG0203): BLSMQ_RS06235 (WP_069599779.1, 180 aa)
- RplR, Ribosomal protein L18 (COG0256): BLSMQ_RS06160 (WP_009883554.1, 126 aa)
- RplS, Ribosomal protein L19 (COG0335): BLSMQ_RS12990 (WP_009885097.1, 113 aa)
- RplT, Ribosomal protein L20 (COG0292): BLSMQ_RS12465 (WP_069600390.1, 129 aa)
- RplU, Ribosomal protein L21 (COG0261): BLSMQ_RS09020 (WP_029417392.1, 102 aa)
- RplV, Ribosomal protein L22 (COG0091): BLSMQ_RS06110 (WP_009883564.1, 128 aa)
- RplW, Ribosomal protein L23 (COG0089): BLSMQ_RS06095 (WP_009883567.1, 99 aa)
- RplX, Ribosomal protein L24 (COG0198): BLSMQ_RS06140 (WP_009883558.1, 122 aa)
- RplY, Ribosomal protein L25 (general stress protein Ctc) (COG1825): BLSMQ_RS06490 (WP_009884008.1, 213 aa)
- RpmA, Ribosomal protein L27 (COG0211): BLSMQ_RS09025 (WP_009884168.1, 83 aa)
- RpmB, Ribosomal protein L28 (COG0227): BLSMQ_RS18340 (WP_009882238.1, 78 aa)
- RpmC, Ribosomal protein L29 (COG0255): BLSMQ_RS06125 (WP_009883561.1, 83 aa)
- RpmD, Ribosomal protein L30/L7E (COG1841): BLSMQ_RS06170 (WP_009884970.1, 60 aa)
- RpmE, Ribosomal protein L31 (COG0254): BLSMQ_RS10640 (WP_009881328.1, 84 aa)
- RpmF, Ribosomal protein L32 (COG0333): BLSMQ_RS13075 (WP_009885115.1, 67 aa)
- RpmG, Ribosomal protein L33 (COG0267): BLSMQ_RS18335 (WP_009882240.1, 55 aa)
- RpmH, Ribosomal protein L34 (COG0230): BLSMQ_RS19700 (WP_009882743.1, 45 aa)
- RpmI, Ribosomal protein L35 (COG0291): BLSMQ_RS12470 (WP_009885053.1, 68 aa)
- RpmJ, Ribosomal protein L36 (COG0257): BLSMQ_RS17335 (WP_069600974.1, 40 aa), BLSMQ_RS19455 (WP_009884960.1, 37 aa)
